Organism: Zea mays Oh43
Source: MaizeGDB_E2P2_Oh43 E2P2 pathway table (computationally predicted pathway/genome database)

Steps:
1. acetyl-CoA + L-glutamate => N-acetyl-L-glutamate + coenzyme A + H+ (EC 2.3.1.1)
   enzyme: amino-acid N-acetyltransferase, encoded by Zm00039ab013030, Zm00039ab090880, Zm00039ab162890, Zm00039ab332520, Zm00039ab361820, Zm00039ab377480, Zm00039ab405790, Zm00039ab412920
2. N-acetyl-L-glutamate + ATP => N-acetylglutamyl-phosphate + ADP (EC 2.7.2.8)
   enzyme: acetylglutamate kinase, encoded by Zm00039ab074870, Zm00039ab190350
   follows step 5
3. H+ + N-acetylglutamyl-phosphate + NADPH => N-acetyl-L-glutamate 5-semialdehyde + NADP+ + phosphate (EC 1.2.1.38)
   enzyme: N-acetyl-gamma-glutamyl-phosphate reductase, encoded by Zm00039ab051860
4. L-glutamate + N-acetyl-L-glutamate 5-semialdehyde <=> N-acetyl-L-ornithine + 2-oxoglutarate (EC 2.6.1.11)
   enzyme: acetylornithine transaminase, encoded by Zm00039ab269700
5. L-glutamate + N-acetyl-L-ornithine => N-acetyl-L-glutamate + L-ornithine (EC 2.3.1.35)
   enzyme: glutamate N-acetyltransferase, encoded by Zm00039ab013030
6. 2 ATP + L-glutamine + hydrogen carbonate + H2O => L-glutamate + carbamoyl phosphate + 2 ADP + phosphate + 2 H+ (EC 6.3.5.5)
   enzyme: carbamoyl-phosphate synthase (glutamine-hydrolyzing), encoded by Zm00039ab161920, Zm00039ab192780, Zm00039ab257540, Zm00039ab364840
7. L-ornithine + carbamoyl phosphate <=> H+ + L-citrulline + phosphate (EC 2.1.3.3)
   enzyme: ornithine carbamoyltransferase, encoded by Zm00039ab099310, Zm00039ab127210, Zm00039ab192400, Zm00039ab257330, Zm00039ab286700, Zm00039ab411500
   follows step 5
8. L-aspartate + L-citrulline + ATP => H+ + L-arginino-succinate + diphosphate + AMP (EC 6.3.4.5)
   enzyme: argininosuccinate synthase, encoded by Zm00039ab420800
9. L-arginino-succinate => L-arginine + fumarate (EC 4.3.2.1)
   enzyme: argininosuccinate lyase, encoded by Zm00039ab404210

Genes (24): Zm00039ab013030, Zm00039ab090880, Zm00039ab162890, Zm00039ab332520, Zm00039ab361820, Zm00039ab377480, Zm00039ab405790, Zm00039ab412920, Zm00039ab074870, Zm00039ab190350, Zm00039ab051860, Zm00039ab269700, Zm00039ab161920, Zm00039ab192780, Zm00039ab257540, Zm00039ab364840, Zm00039ab099310, Zm00039ab127210, Zm00039ab192400, Zm00039ab257330, Zm00039ab286700, Zm00039ab411500, Zm00039ab420800, Zm00039ab404210

This is the pathway L-arginine biosynthesis II (acetyl cycle)

Identifier: ARGSYNBSUB-PWY
Pathway class: L-arginine Biosynthesis
Linked pathways: L-glutamate -> L-glutamate Biosynthesis
Evidence in the reference record: computational

Summary (from the reference record of this pathway):
In bacteria, fungi and plants, arginine is synthesized from ornithine. Ornithine can be formed either from the liner pathway (arginine biosynthesis I (via L-ornithine)), or from the cyclic pathway (depicted here). In the linear pathway, acetylornithine deacetylase (NAOD) is required for releasing ornithine from acetylornithine. NAOD activity has not been reported in plants. In the cyclic pathway, acetylornithine:N-acetylglutamate actyltransferase is required for releasing ornithine from acetylornithine. Arabidopsis homologs have been identified for catalyzing each of the steps in arginine biosynthesis. Yet, none has been demonstrated with enzyme activity experimentally.
